Regulon: PGSC0003DMG400025390 targets
Species: Solanum tuberosum
Database: PlantRegMap
Method: promoter motif matches that lie in conserved elements or pass the FunTFBS conservation filter

Targets with a functional binding site (FunTFBS) (2):
PGSC0003DMG400007617, PGSC0003DMG402007052

Targets with a motif in a conserved element (22):
PGSC0003DMG400006460, PGSC0003DMG401008494, PGSC0003DMG400008184, PGSC0003DMG400003989, PGSC0003DMG400031154, PGSC0003DMG400030326, PGSC0003DMG400008188, PGSC0003DMG400003732, PGSC0003DMG400030833, PGSC0003DMG400003654, PGSC0003DMG403002270, PGSC0003DMG400006725, PGSC0003DMG400000059, PGSC0003DMG400008685, PGSC0003DMG400029510, PGSC0003DMG400033103, PGSC0003DMG400029361, PGSC0003DMG402029823, PGSC0003DMG400021577, PGSC0003DMG400012890, PGSC0003DMG400009370, PGSC0003DMG400029080
